# gal
Organism: Danio rerio
Protein name: Galanin peptides

Receptors in cell-cell communication lists:
- galr1a: listed by ConnectomeDB2025; inferred from the human pair; PMID 11481429, 11600206, 24517231, 7524088, 8617199, 9168941, 9722565, 9808667
- galr2a (Galanin receptor 2a): listed by ConnectomeDB2025; inferred from the human pair; PMID 11600206, 24517231, 9480833, 9685625, 9722565, 9832121
- galr2b (Galanin receptor 2b): listed by ConnectomeDB2025; inferred from the human pair; PMID 9722565, 9832121